A KEGG organism pathway
Organism: Mirounga leonina (Southern elephant seal) (Eukaryotes > Animals > Mammals > Carnivora)
Genes are placed on KEGG's reference pathway by orthology. The organism may not use every step.

Genes:
CDK7 (118016872): cyclin-dependent kinase 7 isoform X1 [K02202; EC 2.7.11.22, 2.7.11.23]
TBPL1 (118000803): TATA box-binding protein-like protein 1 isoform X1 [K03120]
118001851: TATA-box-binding protein [K03120]
TBP (118001974): TATA-box-binding protein [K03120]
TBPL2 (118002165): TATA box-binding protein-like protein 2 [K03120]
GTF2I (117999508): general transcription factor II-I isoform X1 [K03121]
GTF2A1 (118002059): transcription initiation factor TFIIA large subunit [K03122]
GTF2A2 (118003438): transcription initiation factor IIA subunit 2 [K03123]
118020343: transcription initiation factor IIA subunit 2-like [K03123]
118021379: transcription initiation factor IIA subunit 2-like [K03123]
GTF2B (118019177): transcription initiation factor TFIIB [K03124]
TAF1 (118026024): transcription initiation factor TFIID subunit 1 isoform X1 [K03125; EC 2.3.1.48, 2.7.11.1]
118012122: transcription initiation factor TFIID subunit 12-like [K03126]
TAF12 (118019791): transcription initiation factor TFIID subunit 12 isoform X1 [K03126]
TAF13 (118019047): transcription initiation factor TFIID subunit 13 [K03127]
TAF2 (118015156): transcription initiation factor TFIID subunit 2 isoform X1 [K03128]
TAF4B (118004669): transcription initiation factor TFIID subunit 4B isoform X1 [K03129]
TAF4 (118024022): transcription initiation factor TFIID subunit 4 [K03129]
TAF5L (118012888): TAF5-like RNA polymerase II p300/CBP-associated factor-associated factor 65 kDa subunit 5L isoform X1 [K03130]
TAF5 (118025760): transcription initiation factor TFIID subunit 5 [K03130]
TAF6 (117999394): transcription initiation factor TFIID subunit 6 isoform X1 [K03131]
TAF6L (118015956): TAF6-like RNA polymerase II p300/CBP-associated factor-associated factor 65 kDa subunit 6L isoform X1 [K03131]
TAF7 (118016737): transcription initiation factor TFIID subunit 7 [K03132]
TAF7L (118018080): transcription initiation factor TFIID subunit 7-like [K03132]
TAF9B (118026054): transcription initiation factor TFIID subunit 9B [K03133]
TAF10 (118004256): transcription initiation factor TFIID subunit 10 [K03134]
TAF11 (118001513): transcription initiation factor TFIID subunit 11 [K03135]
GTF2E1 (118007050): transcription initiation factor TFIIE subunit alpha [K03136]
GTF2E2 (118009994): transcription initiation factor TFIIE subunit beta [K03137]
GTF2F1 (118004957): transcription initiation factor TFIIF subunit alpha [K03138]
GTF2F2 (118009414): transcription initiation factor TFIIF subunit beta [K03139; EC 5.6.2.-]
118022446: transcription initiation factor TFIIF subunit beta [K03139; EC 5.6.2.-]
GTF2H1 (118015668): general transcription factor IIH subunit 1 isoform X1 [K03141]
GTF2H2 (118016880): general transcription factor IIH subunit 2 isoform X1 [K03142]
GTF2H3 (118018386): general transcription factor IIH subunit 3 [K03143]
GTF2H4 (118027355): general transcription factor IIH subunit 4 isoform X1 [K03144]
CCNH (118016972): cyclin-H isoform X1 [K06634]
MNAT1 (118002607): CDK-activating kinase assembly factor MAT1 isoform X1 [K10842]
ERCC3 (118012567): general transcription and DNA repair factor IIH helicase subunit XPB [K10843; EC 5.6.2.4]
ERCC2 (117998136): general transcription and DNA repair factor IIH helicase subunit XPD [K10844; EC 5.6.2.3]
118001796: TFIIH basal transcription factor complex TTD-A subunit [K10845]
118001921: TFIIH basal transcription factor complex TTD-A subunit [K10845]
118005150: TFIIH basal transcription factor complex TTD-A subunit [K10845]
TAF9 (118016877): transcription initiation factor TFIID subunit 9 [K14535]
TAF8 (118000561): transcription initiation factor TFIID subunit 8 [K14649]
TAF3 (118021599): transcription initiation factor TFIID subunit 3 [K14650]
TAF15 (118024633): TATA-binding protein-associated factor 2N isoform X1 [K14651]

The pathway described above: Basal transcription factors - Mirounga leonina (Southern elephant seal)
KEGG pathway mlx03022
Class: Genetic Information Processing > Transcription
